IMP biosynthesis via salvage pathway in Allosaccharopolyspora coralli

Class: Purine metabolism. Proteins placed by automatic annotation (unreviewed entries).

Sub-pathway: IMP from hypoxanthine
Step 1 of 1: hypoxanthine phosphoribosyltransferase (EC 2.4.2.8). Genes: hpt (GIY23_01595, A0A5Q3Q9Y5)
  GMP + diphosphate = guanine + 5-phospho-alpha-D-ribose 1-diphosphate [RHEA:25424]
  IMP + diphosphate = hypoxanthine + 5-phospho-alpha-D-ribose 1-diphosphate [RHEA:17973]
